Pyruvate metabolism - Yersinia pseudotuberculosis IP 31758 (serotype O:1b)
KEGG pathway ypi00620
Organism: Yersinia pseudotuberculosis IP 31758 (serotype O:1b) (Prokaryotes > Bacteria > Enterobacteria > Yersinia)
Projected from a reference pathway through KEGG orthologs, so not all of it need apply to this organism.
Class: Metabolism > Carbohydrate metabolism

[Pyruvate oxidation, pyruvate => acetyl-CoA (module M00307, complete in this genome)]
1. Pyruvate + Thiamin diphosphate => 2-(alpha-Hydroxyethyl)thiamine diphosphate. Pyruvate + Thiamin diphosphate <=> 2-(alpha-Hydroxyethyl)thiamine diphosphate + CO2 (R00014, EC 1.2.4.1). Catalysed by pyruvate dehydrogenase E1 component: aceE (YpsIP31758_3363).
2. 2-(alpha-Hydroxyethyl)thiamine diphosphate + Enzyme N6-(lipoyl)lysine <=> [Dihydrolipoyllysine-residue acetyltransferase] S-acetyldihydrolipoyllysine + Thiamin diphosphate (R03270, EC 1.2.4.1). Catalysed by pyruvate dehydrogenase E1 component: aceE.
3. [Dihydrolipoyllysine-residue acetyltransferase] S-acetyldihydrolipoyllysine <=> Acetyl-CoA + Enzyme N6-(dihydrolipoyl)lysine. Acetyl-CoA + Enzyme N6-(dihydrolipoyl)lysine <=> CoA + [Dihydrolipoyllysine-residue acetyltransferase] S-acetyldihydrolipoyllysine (R02569, EC 2.3.1.12). Catalysed by pyruvate dehydrogenase E2 component (dihydrolipoyllysine-residue acetyltransferase): aceF (YpsIP31758_3362).
Alternative to steps 1-3: Pyruvate => Acetyl-CoA. Pyruvate + CoA + NAD+ <=> Acetyl-CoA + CO2 + NADH + H+ (R00209, EC 1.2.1.104). Catalysed by pyruvate dehydrogenase E1 component: aceE; dihydrolipoyl dehydrogenase: YpsIP31758_0135, lpdA (YpsIP31758_3360); pyruvate dehydrogenase E2 component (dihydrolipoyllysine-residue acetyltransferase): aceF. Alternatively: 2 Reduced ferredoxin + Acetyl-CoA + CO2 + 2 H+ <=> 2 Oxidized ferredoxin + Pyruvate + CoA (R01196, EC 1.2.7.1). Catalysed by pyruvate-ferredoxin/flavodoxin oxidoreductase: YpsIP31758_1803. Alternatively: Pyruvate + CoA + Oxidized flavodoxin <=> Acetyl-CoA + CO2 + Reduced flavodoxin (R10866, EC 1.2.8.1). Catalysed by pyruvate-ferredoxin/flavodoxin oxidoreductase: YpsIP31758_1803.
4. Enzyme N6-(dihydrolipoyl)lysine <=> Enzyme N6-(lipoyl)lysine. Enzyme N6-(dihydrolipoyl)lysine + NAD+ <=> Enzyme N6-(lipoyl)lysine + NADH + H+ (R07618, EC 1.8.1.4). Catalysed by dihydrolipoyl dehydrogenase: YpsIP31758_0135, lpdA.

[Phosphate acetyltransferase-acetate kinase pathway, acetyl-CoA => acetate (module M00579, complete in this genome)]
1. Acetyl-CoA <=> Acetyl phosphate. Acetyl-CoA + Orthophosphate <=> CoA + Acetyl phosphate (R00230, EC 2.3.1.8). Catalysed by phosphate acetyltransferase: pta (YpsIP31758_1442).
2. Acetyl phosphate <=> Acetate. ATP + Acetate <=> ADP + Acetyl phosphate (R00315, EC 2.7.2.1). Catalysed by acetate kinase: ackA (YpsIP31758_1443).

[CAM (Crassulacean acid metabolism), dark (module M00168, complete in this genome)]
1. Phosphoenolpyruvate + CO2 => Oxaloacetate. Orthophosphate + Oxaloacetate <=> H2O + Phosphoenolpyruvate + CO2 (R00345, EC 4.1.1.31). Catalysed by phosphoenolpyruvate carboxylase: ppc (YpsIP31758_0125).
2. Oxaloacetate <=> (S)-Malate. (S)-Malate + NAD+ <=> Oxaloacetate + NADH + H+ (R00342, EC 1.1.1.37). Catalysed by malate dehydrogenase: mdh (YpsIP31758_3616).

[Further reactions]
(S)-Malate <=> Pyruvate + CO2. (S)-Malate + NADP+ <=> Pyruvate + CO2 + NADPH + H+ (R00216, EC 1.1.1.40). Catalysed by malate dehydrogenase (oxaloacetate-decarboxylating)(NADP+): maeB (YpsIP31758_1277).
Pyruvate <=> Phosphoenolpyruvate. ATP + Pyruvate + H2O <=> AMP + Phosphoenolpyruvate + Orthophosphate (R00199, EC 2.7.9.2). Catalysed by pyruvate, water dikinase: ppsA (YpsIP31758_1737).
Phosphoenolpyruvate => Pyruvate. ATP + Pyruvate <=> ADP + Phosphoenolpyruvate (R00200, EC 2.7.1.40). Catalysed by pyruvate kinase: pykF (YpsIP31758_1749), pykA (YpsIP31758_2024).
Acetyl phosphate => Acetate. Acetyl phosphate + H2O <=> Acetate + Orthophosphate (R00317, EC 3.6.1.7). Catalysed by acylphosphatase: YpsIP31758_2530.
Acetyl-CoA + Formate <=> Pyruvate. Acetyl-CoA + Formate <=> CoA + Pyruvate (R00212, EC 2.3.1.54). Catalysed by formate C-acetyltransferase: pflB (YpsIP31758_2589).
Acetate <=> Acetyl adenylate. ATP + Acetate <=> Diphosphate + Acetyl adenylate (R00316, EC 6.2.1.1). Catalysed by acetyl-CoA synthetase: acsA (YpsIP31758_3835).
Acetyl adenylate <=> Acetyl-CoA. Acetyl adenylate + CoA <=> AMP + Acetyl-CoA (R00236, EC 6.2.1.1). Catalysed by acetyl-CoA synthetase: acsA.
Acetyl-CoA => (S)-Malate. (S)-Malate + CoA <=> Acetyl-CoA + H2O + Glyoxylate (R00472, EC 2.3.3.9). Catalysed by malate synthase: aceB (YpsIP31758_0294).
(S)-Malate <=> Pyruvate. (S)-Malate + NAD+ <=> Pyruvate + CO2 + NADH + H+ (R00214, EC 1.1.1.38). Catalysed by malate dehydrogenase (oxaloacetate-decarboxylating): YpsIP31758_2463.
Pyruvate => Acetate. Pyruvate + Ubiquinone + H2O <=> Acetate + Ubiquinol + CO2 (R03145, EC 1.2.5.1). Catalysed by pyruvate dehydrogenase (quinone): poxB (YpsIP31758_2619).
Acetyl-CoA => Malonyl-CoA. ATP + Acetyl-CoA + HCO3- <=> ADP + Orthophosphate + Malonyl-CoA (R00742, EC 6.4.1.2). Catalysed by acetyl-CoA carboxylase, biotin carboxylase subunit: accC (YpsIP31758_0391); acetyl-CoA carboxylase carboxyl transferase subunit alpha: accA (YpsIP31758_1029); acetyl-CoA carboxylase carboxyl transferase subunit beta: accD (YpsIP31758_1422); acetyl-CoA carboxylase biotin carboxyl carrier protein: accB (YpsIP31758_0392).
Acetyl-CoA => alpha-Isopropylmalate. alpha-Isopropylmalate + CoA <=> Acetyl-CoA + 3-Methyl-2-oxobutanoic acid + H2O (R01213, EC 2.3.3.13). Catalysed by 2-isopropylmalate synthase: leuA (YpsIP31758_3405).
Pyruvate <=> (R)-Lactate. (R)-Lactate + Quinone <=> Pyruvate + Hydroquinone (R11591, EC 1.1.5.12). Catalysed by D-lactate dehydrogenase (quinone): dld (YpsIP31758_2805).
(R)-Lactate <=> Pyruvate. (R)-Lactate + NAD+ <=> Pyruvate + NADH + H+ (R00704, EC 1.1.1.28). Catalysed by D-lactate dehydrogenase (quinone): dld; D-lactate dehydrogenase: ldhA (YpsIP31758_1808).
Oxaloacetate <=> Phosphoenolpyruvate. ATP + Oxaloacetate <=> ADP + Phosphoenolpyruvate + CO2 (R00341, EC 4.1.1.49). Catalysed by phosphoenolpyruvate carboxykinase (ATP): pckA (YpsIP31758_3978).
Phosphoenolpyruvate => Pyruvate. Nucleoside triphosphate + Pyruvate <=> NDP + Phosphoenolpyruvate (R02320, EC 2.7.1.40). Catalysed by pyruvate kinase: pykF, pykA.
(S)-Malate <=> Fumarate. (S)-Malate <=> Fumarate + H2O (R01082, EC 4.2.1.2). Catalysed by fumarate hydratase, class I: YpsIP31758_3271; fumarate hydratase, class II: fumC (YpsIP31758_1873).
Fumarate => Succinate. Quinone + Succinate <=> Hydroquinone + Fumarate (R02164, EC 1.3.5.1). Catalysed by succinate dehydrogenase flavoprotein subunit: frdA (YpsIP31758_3667); succinate dehydrogenase iron-sulfur subunit: frdB (YpsIP31758_3668); succinate dehydrogenase subunit C: frdC (YpsIP31758_3669); succinate dehydrogenase subunit D: frdD (YpsIP31758_3670).
(S)-Lactate => Pyruvate. (S)-Lactate + 2 Ferricytochrome c <=> Pyruvate + 2 Ferrocytochrome c + 2 H+ (R00196, EC 1.1.2.3). Catalysed by L-lactate dehydrogenase (cytochrome): lldD (YpsIP31758_2409).
Acetaldehyde <=> Acetyl-CoA. Acetaldehyde + CoA + NAD+ <=> Acetyl-CoA + NADH + H+ (R00228, EC 1.2.1.10). Catalysed by acetaldehyde dehydrogenase / alcohol dehydrogenase: adhE (YpsIP31758_1963).
Acetaldehyde <=> Acetate. Acetaldehyde + NADP+ + H2O <=> Acetate + NADPH + H+ (R00711, EC 1.2.1.-). Catalysed by aldehyde dehydrogenase: YpsIP31758_1862.
Ethanol <=> Acetaldehyde. Ethanol + NAD+ <=> Acetaldehyde + NADH + H+ (R00754, EC 1.1.1.1). Catalysed by S-(hydroxymethyl)glutathione dehydrogenase / alcohol dehydrogenase: YpsIP31758_2473; acetaldehyde dehydrogenase / alcohol dehydrogenase: adhE; alcohol dehydrogenase: fucO (YpsIP31758_3758).
(R)-S-Lactoylglutathione => (R)-Lactate. (R)-S-Lactoylglutathione + H2O <=> Glutathione + (R)-Lactate (R01736, EC 3.1.2.6). Catalysed by hydroxyacylglutathione hydrolase: YpsIP31758_1052, YpsIP31758_2561.
(R)-S-Lactoylglutathione <=> Methylglyoxal. (R)-S-Lactoylglutathione <=> Glutathione + Methylglyoxal (R02530, EC 4.4.1.5). Catalysed by lactoylglutathione lyase: gloA (YpsIP31758_1760).

[Other genes on the map]
tkrA (YpsIP31758_4137): 2-ketogluconate reductase [K00090; EC 1.1.1.79, 1.1.1.81, 1.1.1.215]
YpsIP31758_2007: fumarylacetoacetate hydrolase family protein [K29029; EC 5.3.2.2]

[Modules complete in this genome]
Phosphate acetyltransferase-acetate kinase pathway, acetyl-CoA => acetate (M00579)
CAM (Crassulacean acid metabolism), dark (M00168)
Pyruvate oxidation, pyruvate => acetyl-CoA (M00307)
